EMBL GEMs Desulfosporosinus orientis DSM 765: Folate Metabolism
Organism: Desulfosporosinus orientis DSM 765
12 reactions and 18 genes.
The model file names no subsystems; reactions are grouped by the subsystem or pathway that their identifiers have in BiGG, VMH, KEGG or MetaCyc, so a group may be only a fragment of its pathway.

- 2-Amino-4-hydroxy-6-(erythro-1,2,3-trihydroxypropyl)dihydropteridine triphosphate + 3 H2O => Dihydroneopterin + 2 H+ + 3 Phosphate in the cytosol. Alkaline phosphatase  Dihydroneopterin (EC 3.1.3.1), encoded by WP_014183022.1.
- 2 H+ + 5forthf c => 5,10-Methenyltetrahydrofolate + Ammonium in the cytosol. Formimidoyltransferase cyclodeaminase reversible (EC 4.3.1.4), no gene assigned.
- H2O + 5,10-Methenyltetrahydrofolate <=> 10-Formyltetrahydrofolate + H+ in the cytosol. Methenyltetrahydrofolate cyclohydrolase (EC 3.5.4.9), encoded by WP_014182661.1 or WP_014187211.1 or WP_042331932.1.
- 5,10-Methylenetetrahydrofolate + NADP+ <=> 5,10-Methenyltetrahydrofolate + NADPH in the cytosol. Methylenetetrahydrofolate dehydrogenase (NADP) (EC 1.5.1.5), encoded by WP_014182661.1 or WP_042331932.1.
- Glycolaldehyde + H2O + NAD+ => Glycolate + 2 H+ + NADH in the cytosol. Glycolaldehyde dehydrogenase (EC 1.2.1.21), encoded by WP_014185304.1 or WP_014186548.1.
- L-Glutamate + 5forthf c <=> H+ + 5,6,7,8-Tetrahydrofolate + N-Formimidoyl-L-glutamate in the cytosol. Formimidoyltransferase cyclodeaminase (EC 4.3.1.4), encoded by WP_014187212.1.
- ATP + Formate + 5,6,7,8-Tetrahydrofolate => 10-Formyltetrahydrofolate + ADP + Phosphate in the cytosol. Formate-tetrahydrofolate ligase (EC 6.3.4.3), encoded by WP_014182661.1 or WP_014185048.1 or WP_042331932.1.
- Glycine + NAD+ + 5,6,7,8-Tetrahydrofolate => CO2 + 5,10-Methylenetetrahydrofolate + NADH + Ammonium in the cytosol. Glycine Cleavage System (EC 2.1.2.10), encoded by WP_014186561.1 or (WP_014183729.1 and WP_014183733.1 and WP_014187000.1 and WP_014187001.1 and WP_014187003.1) or (WP_014183729.1 and WP_014186564.1 and WP_014187000.1 and WP_014187001.1 and WP_014187003.1).
- 5,10-Methylenetetrahydrofolate + NAD+ => 5,10-Methenyltetrahydrofolate + NADH in the cytosol. Methylenetetrahydrofolate dehydrogenase  NAD (EC 1.5.1.15), encoded by WP_042331932.1.
- 2 H+ + 5,10-Methylenetetrahydrofolate + NADPH => 5-Methyltetrahydrofolate + NADP+ in the cytosol. 5 10 methylenetetrahydrofolatereductase  NADPH (EC 1.5.1.20), encoded by WP_014186659.1.
- ATP + 2 Amino 4 hydroxy 6 hydroxymethyl 7 8 dihydropteridine => AMP + H+ + 2 Amino 4 hydroxy 6 hydroxymethyl 7 8 dihydropteridine diphosphate in the cytosol. 2-amino-4-hydroxy-6-hydroxymethyldihydropteridine diphosphokinase, encoded by WP_042331767.1.
- 4-Aminobenzoate + 2 Amino 4 hydroxy 6 hydroxymethyl 7 8 dihydropteridine diphosphate => Dihydropteroate + Diphosphate in the cytosol. Dihydropteroate synthase (EC 2.5.1.15), encoded by WP_014182668.1.